EMBL GEMs Lactobacillus harbinensis DSM 16991, a genome-scale metabolic model of Lactobacillus harbinensis DSM 16991: subsystems with one or two reactions
The model file names no subsystems; reactions are grouped by the subsystem or pathway that their identifiers have in BiGG, VMH, KEGG or MetaCyc, so a group may be only a fragment of its pathway.

- (R)-3-Hydroxyhexanoyl-[acyl-carrier protein] + Coenzyme A <-> Acyl carrier protein + (R)-Hydroxyhexanoyl-CoA in the cytosol. 3 Hydroxyacyl ACPCoA Transacylase, no gene assigned.
- 3-Oxohexanoyl-CoA + H+ + Nicotinamide adenine dinucleotide phosphate - reduced <-> Nicotinamide adenine dinucleotide phosphate + (R)-Hydroxyhexanoyl-CoA in the cytosol. 3R  3 Hydroxyacyl CoANADP oxidoreductase (EC 1.1.1.36), encoded by WP_027828137.1.
Subsystem: PHAs Metabolism

- Coenzyme A + 3-Oxoadipyl-CoA -> Acetyl-CoA + Succinyl-CoA in the cytosol. 3-oxoadipyl-CoA thiolase (EC 2.3.1.174), encoded by WP_027827601.1.
Subsystem: Benzoate degradation

- (S)-2-Acetolactate + H+ -> CO2 + R Acetoin in the cytosol. Acetolactate decarboxylase (EC 4.1.1.5), encoded by budA.
Subsystem: Carbohydrate Metabolism

- Acetyl phosphate + H2O -> Acetate + H+ + Phosphate in the cytosol. Acylphosphatase (2) (EC 3.6.1.7), encoded by FMM01_RS05765.
Subsystem: Pyruvate Met

- DAMP + DATP <-> 2 DADP in the cytosol. Adenylate kinase (d form), encoded by WP_027829067.1.
Subsystem: Nucleotides

- 5-amino-1-(5-phospho-D-ribosyl)imidazole + ATP + CO2 + H2O -> 5-amino-1-(5-phospho-D-ribosyl)imidazole-4-carboxylate + ADP + 2 H+ + Phosphate in the cytosol. Phosphoribosylaminoimidazole carboxylase  ATP dependent, encoded by WP_027829721.1 and WP_051225508.1.
Subsystem: Purine metabolism (De novo)

- D-Glyceraldehyde + H+ + Nicotinamide adenine dinucleotide phosphate - reduced -> Glycerol + Nicotinamide adenine dinucleotide phosphate in the cytosol. Alcohol dehydrogenase  glycerol  NADP (EC 1.1.1.72), encoded by WP_027829279.1.
- ATP + Dihydroxyacetone -> ADP + Dihydroxyacetone phosphate + H+ in the cytosol. Dihydroxyacetone kinase (EC 2.7.1.29), encoded by dhaK or WP_027829307.1.
Subsystem: Glycerolipid metabolism

- Adenosine 5'-phosphosulfate + Reduced thioredoxin -> AMP + 2 H+ + Sulfite + Oxidized thioredoxin in the cytosol. Adenosine 5'-phosphosulfate reductase; (EC 1.8.4.10), no gene assigned.
- 3 Menaquinol 8 [cytosol] + 2 H+ [periplasm] + Sulfite [periplasm] -> 3 Menaquinone 8 [cytosol] + 3 H2O [periplasm] + Hydrogen sulfide [periplasm]. Sulfite reductase (menaquinol) periplasmic, no gene assigned.
Subsystem: Sulfur metabolism

- ATP [cytosol] + H2O [cytosol] + L-Arginine [extracellular space] -> ADP [cytosol] + L-Arginine [cytosol] + H+ [cytosol] + Phosphate [cytosol]. L-arginine transport via ABC system (EC 3.6.3.21), encoded by WP_027827312.1 and WP_027827314.1 and WP_027827699.1.
Subsystem: ATP-driven transport

- H2O + Choline sulfate -> Choline + H+ + Sulfate in the cytosol. CHOLINE-SULFATASE-RXN (EC 3.1.6.6), no gene assigned.
Subsystem: Alternate Carbon and Nitrogen source, Amines and Polyamines Metabolism

- ATP + Deoxyadenosine -> ADP + DAMP + H+ in the cytosol. Deoxyadenosine kinase (EC 2.7.1.76), encoded by FMM01_RS04275.
- ATP + IDP -> ADP + ITP in the cytosol. Nucleoside diphosphate kinase  ATPIDP (EC 2.7.4.6), no gene assigned.
Subsystem: Purine metabolism

- Dihydroneopterin -> Glycolaldehyde + 2 Amino 4 hydroxy 6 hydroxymethyl 7 8 dihydropteridine in the cytosol. Dihydroneopterin aldolase, no gene assigned.
- 4-Aminobenzoate + 2 Amino 4 hydroxy 6 hydroxymethyl 7 8 dihydropteridine -> Dihydropteroate + H2O in the cytosol. Dihydropteroate synthase, no gene assigned.
Subsystem: Folate biosynthesis

- Coenzyme A + 2 H2O + 1,2-Dihydroxy-1,2-dihydrophenylacetyl-CoA -> (3S)-3-Hydroxyadipyl-CoA + Acetyl-CoA + H+ + H2 in the cytosol. 1,2-Dihydroxy-1,2-dihydrophenylacetyl-CoA Hydratase/Isomerase/Ketothiolase complex, no gene assigned.
Subsystem: Phenylacetyl-CoA pathway

- H+ + Nicotinamide adenine dinucleotide - reduced + 6,7-Dihydrobiopterin -> Nicotinamide adenine dinucleotide + Tetrahydrobiopterin in the cytosol. 6,7-dihydropteridine reductase (EC 1.5.1.34), encoded by WP_051225207.1.
Subsystem: Tetrahydrobiopterin

- Farnesyl diphosphate + 7 Isopentenyl diphosphate -> 7 Diphosphate + All trans Decaprenyl diphosphate in the cytosol. Decaprenyl synthase (EC 2.5.1.91), no gene assigned.
- Isopentenyl diphosphate + All trans Decaprenyl diphosphate -> Diphosphate + Undecaprenyl diphosphate in the cytosol. Undecaprenyl-diphosphate synthase, encoded by WP_027827707.1.
Subsystem: Polyprenyl Metabolism

- ATP + Coenzyme A + Tetradecanoate (n-C14:0) -> AMP + Diphosphate + Tetradecanoyl-CoA (n-C14:0CoA) in the cytosol. Fatty acid  CoA ligase  tetradecanoate, encoded by WP_027828380.1.
Subsystem: Fatty Acid Degradation

- 3 H+ + Malonyl-[acyl-carrier protein] + 2 Nicotinamide adenine dinucleotide phosphate - reduced + Octadecanoyl-ACP (n-C18:0ACP) -> Acyl carrier protein + CO2 + H2O + 2 Nicotinamide adenine dinucleotide phosphate + Eicosanoyl-ACP (n-C20:0) in the cytosol. Fatty acid biosynthesis (n-C20:0), no gene assigned.
Subsystem: Fatty acid synthesis

- O2 + Flavin mononucleotide reduced + Sulfoacetate -> FMN + Glyoxylate + H+ + H2O + Sulfite in the cytosol. FMN dependent monooxygenase  sulfoacetate, no gene assigned.
Subsystem: Phosphate and sulfur

- ATP + L-Glutamate + Ammonium -> ADP + L-Glutamine + H+ + Phosphate in the cytosol. Glutamine synthetase (EC 6.3.1.2), encoded by glnA.
Subsystem: Glutamate metabolism

- 3 H2O + Beta-1,3/1,4-glucan (Barley, n=4, Glc beta1->3,4 Glc) -> 4 D-Glucose in the cytosol. Glucan hydrolysis by beta-1,4- and beta-1,3 glucosidase, encoded by WP_051225268.1.
- 5 H2O + Beta-1,3/1,4-glucan (Barley, n=6, Glc beta1->3,4 Glc) -> 6 D-Glucose in the cytosol. Glucan hydrolysis by beta-1,4- and beta-1,3 glucosidase, encoded by WP_051225268.1.
Subsystem: Glucan Metabolism

- (R)-S-Lactoylglutathione <-> Reduced glutathione + Methylglyoxal in the cytosol. Glyoxalase I; Ni-dependent (EC 4.4.1.5), no gene assigned.
Subsystem: Calvin cycle/Pentose phosphate pathway

- 2 Reduced glutathione + Hydrogen peroxide -> Oxidized glutathione + 2 H2O in the cytosol. Glutathione peridoxase (EC 1.11.1.9), encoded by WP_027829565.1.
Subsystem: Glutathione metabolism

- H2O + Laminaribiose -> 2 D-Glucose in the cytosol. Laminaribiase, encoded by WP_051225268.1.
Subsystem: Laminarine Metabolism

- D-Glucose 6-phosphate -> 1D-myo-Inositol 1-phosphate in the cytosol. Myo Inositol 1 phosphate synthase (EC 5.5.1.4), no gene assigned.
Subsystem: Inositol phosphate metabolism

- H+ + Nicotinate + 5-Phospho-alpha-D-ribose 1-diphosphate -> Nicotinate D-ribonucleotide + Diphosphate in the cytosol. NAPRTase (EC 2.4.2.11), encoded by WP_027828847.1 or WP_027829103.1.
Subsystem: Nicotinate and nicotinamide metabolism

- H2O + N-Formyl-L-glutamate -> Formate + L-Glutamate + 2 H+ in the cytosol. N-Formyl-L-glutamate amidohydrolase (EC 3.5.1.68), encoded by WP_051225178.1.
- ATP + Alpha-D-Ribose 5-phosphate <-> AMP + H+ + 5-Phospho-alpha-D-ribose 1-diphosphate in the cytosol. Phosphoribosylpyrophosphate synthetase (EC 2.7.6.1), encoded by WP_027828619.1.
Subsystem: Histidine metabolism

- ATP + H2O -> ADP + H+ + Phosphate in the cytosol. Nucleoside-triphosphatase (ATP) (EC 3.6.4.9), encoded by WP_027827726.1 or ftsH or rsgA or WP_081674882.1.
- ATP + H2O -> ADP + H+ + Phosphate in the cytosol. ATP maintenance requirement (EC 3.6.1.15, 3.6.1.3, 3.6.1.5), spontaneous (no gene).
Subsystem: Biomass and maintenance functions

- H2 + O2 + Phenylacetyl-CoA -> 1,2-Dihydroxy-1,2-dihydrophenylacetyl-CoA in the cytosol. Phenylacetyl-CoA oxygenase/reductase, no gene assigned.
Subsystem: Phenylalanine metabolism

- O2 + L-Phenylalanine + Tetrahydrobiopterin -> H2O + L-Tyrosine + 6,7-Dihydrobiopterin in the cytosol. L-Phenylalanine,tetrahydrobiopterin:oxygen oxidoreductase (4-hydroxylating) Phenylalanine, tyrosine and tryptophan biosynthesis EC:1.14.16.1, no gene assigned.
Subsystem: Homogentisate Pathway

- Phosphate + N Ribosylnicotinamide C11H15N2O5 <-> H+ + Nicotinamide + Alpha-D-Ribose 1-phosphate in the cytosol. Purine nucleoside phosphorylase (EC 2.4.2.1), encoded by deoD.
Subsystem: NAD Metabolism

- ATP + Bicarbonate + Propanoyl-CoA -> ADP + H+ + (S)-Methylmalonyl-CoA + Phosphate in the cytosol. Propionyl-CoA carboxylase (EC 6.4.1.3), no gene assigned.
Subsystem: Propanoate metabolism

- ATP + Diphosphate -> ADP + Inorganic triphosphate in the cytosol. Polyphosphate kinase, encoded by FMM01_RS03440 or WP_027828439.1.
- ATP + Phosphate -> ADP + Diphosphate in the cytosol. Polyphosphate kinase, encoded by FMM01_RS03440.
Subsystem: Respiration

- 2 Hydrogen peroxide + Pyridoxamine -> 2 H2O + Ammonium + 0.5 O2 + Pyridoxal in the cytosol. Pyridoxal oxidase (EC 1.4.3.5), no gene assigned.
Subsystem: Pyridoxine Metabolism

- H2O + Raffinose -> D-Fructose + Melibiose in the cytosol. Raffinose hydrolyzing enzyme (EC 3.2.1.26), encoded by WP_027828867.1 or WP_035439972.1.
Subsystem: Raffinose Metabolism

- H2O + Raffinose -> D-Fructose + Melibiose in the periplasm. Raffinose hydrolase (EC 3.2.1.26), encoded by WP_035439972.1.
Subsystem: Alternate Carbon source

- Nicotinamide adenine dinucleotide + D-Sorbitol -> D-Fructose + H+ + Nicotinamide adenine dinucleotide - reduced in the cytosol. D sorbitol dehydrogenase  D fructose producing (EC 1.1.1.15), encoded by WP_081674654.1.
Subsystem: Fructose and mannose metabolism

- H+ [extracellular space] + D-Sorbitol [extracellular space] -> H+ [cytosol] + D-Sorbitol [cytosol]. D sorbitol transport in via proton symport, encoded by WP_081674957.1.
Subsystem: Secondary transporters

- Pyruvate + L-Serine <-> L-Alanine + Hydroxypyruvate in the cytosol. Serine-pyruvate aminotransferase (EC 2.6.1.51), no gene assigned.
Subsystem: Alanine, aspartate and glutamate metabolism

- Hydrogen peroxide + Reduced thioredoxin -> 2 H2O + Oxidized thioredoxin in the cytosol. Hydrogen peroxide reductase (thioredoxin) (EC 1.11.1.16), encoded by WP_027829044.1 and FMM01_RS03000.
Subsystem: Cofactor and Prosthetic Group Metabolism

- H2O + Thiamin -> 4-Amino-5-hydroxymethyl-2-methylpyrimidine + 4-Methyl-5-(2-hydroxyethyl)-thiazole + H+ in the cytosol. Thiaminase (EC 3.5.99.2), no gene assigned.
Subsystem: Thiamine metabolism

- 2-Oxoglutarate + L-Tryptophan <-> L-Glutamate + Indolepyruvate in the cytosol. Tryptophan transaminase (EC 2.6.1.27), encoded by opp4B or WP_035440331.1.
Subsystem: Tryptophan metabolism

- H2O + UDP-N-acetyl-D-glucosamine -> N-Acetyl-D-mannosamine + H+ + UDP in the cytosol. UDP-N-acetyl-D-glucosamine 2-epimerase (Hydrolysis) (EC 5.1.3.7), encoded by WP_027829543.1.
Subsystem: Aminosugar metabolism